Organism: Lotus japonicus
Source: MapMan bin assignment (MapMan store resource 543)

Genes assigned to this bin (4):
lotjagi1g1v0711100, lotjagi2g1v0337700, lotjagi3g1v0478100, lotjagi5g1v0249900

MapMan bin: Protein modification > ADP-ribosylation > protein ADP-ribosyltransferase (PARP)
Identifier: 18.5.1
Parent bin: Protein modification > ADP-ribosylation
